Organism: Nelumbo nucifera
Source: SacredlotusCyc enzyme list, placed on PMN pathways by enzyme name (computationally predicted pathway/genome database)

Reaction steps:
1. L-glutamate + ATP => γ-L-glutamyl 5-phosphate + ADP (EC 2.7.2.11)
   enzyme: glutamate 5-kinase, encoded by LOC104601951
2. γ-L-glutamyl 5-phosphate + NADPH + H+ => L-glutamate 5-semialdehyde + phosphate + NADP+ (EC 1.2.1.41)
   enzyme: glutamate-5-semialdehyde dehydrogenase, encoded by LOC104601951
3. L-ornithine + 2-oxoglutarate => L-glutamate + L-glutamate 5-semialdehyde (EC 2.6.1.13)
   enzyme: ornithine aminotransferase, encoded by LOC104588772, LOC104590439
4. L-glutamate 5-semialdehyde <=> H+ + H2O + (S)-1-pyrroline-5-carboxylate (spontaneous)
   follows step 2
5. (S)-1-pyrroline-5-carboxylate + NAD(P)H + 2 H+ => L-proline + NAD(P)+ (EC 1.5.1.2)
   enzyme: pyrroline-5-carboxylate reductase, encoded by LOC104608871

Genes (4): LOC104601951, LOC104588772, LOC104590439, LOC104608871

Pathway name: L-proline biosynthesis III

Identifier: PWY-3341
Pathway class: L-proline Biosynthesis
Evidence in the reference record: experimental
References: PMID 8022935, 1384052, 9576796, 8103048, 15032841, 12602867, 14742440

Summary (from the reference record of this pathway):
In addition to be a major constituent of proteins, proline also acts as an osmotic protectant in bacteria, plants and animals that are under osmotic stress. In Arabidopsis, proline can account for up to 20% of the free amino acid pool after salt stress[PMID 8022935]. There are two alternative routes in proline biosynthesis in higher plants: the ornithine and the glutamate pathways. It is also known that, as in plants, both ornithine and glutamate are precursors of proline biosynthesis in microorganisms and mammals. The plant glutamate pathway differs from that in bacteria and human. In bacteria and human, the conversion of glutamate to glutamate-5-semialdehyde (GSA) is catalyzed by two enzymes via two consecutive reactions, whereas, in higher plants the conversion is catalyzed by a bi-functional enzyme in a single reaction[PMID 1384052]. Many research activities have been devoted to understand the relative contributions of the two alternative pathways to the increased proline accumulations under stress. Measurement of free proline content and gene expression and enzyme activity levels from salt-stress treated plants[PMID 9576796] showed that in young Arabidopsis plants, both the ornithine and the glutamate pathways contribute to the increase of proline level during osmotic stress, whereas, in adult plants, only the glutamate pathway plays an important role in proline accumulation. The decreased ornithine aminotransferase (OAT) and increased pyrroline-5-carboxylate synthetase (P5CS) transcripts level in salt-stressed month bean plants suggested that the glutamate pathway is the major contributor in proline accumulation upon osmotic stress[PMID 8103048]. The same study also found that the glutamate pathway is upregulated under nitrogen limitation, whereas, the ornithine pathway is prominent under high nitrogen input. Studies of transcripts level of P5CS and OAT and their correlations with the free proline content in Medicago, however, suggested that both the ornithine and the glutamate pathways contribute to the osmotic stress-induced proline accumulation[PMID 15032841]. Abscisic acid (ABA) and salt stress stimulate proline biosynthesis in plants[PMID 12602867]. On the other hand, phospholipase D (PLD) was shown a negative regulator of proline biosynthesis in Arabidopsis thaliana[PMID 14742440]. The first reaction catalyzed by P5CS is the rate-limiting step. P5CS is primarily regulated at the transcriptional level[PMID 9351242].
